# Galactose metabolism - Neisseria meningitidis M01-240355 (serogroup B)
KEGG pathway nms00052
Organism: Neisseria meningitidis M01-240355 (serogroup B) (Prokaryotes > Bacteria > Betaproteobacteria > Neisseria)
Projected from a reference pathway through KEGG orthologs, so not all of it need apply to this organism.
Class: Metabolism > Carbohydrate metabolism

Reactions:
D-Galactose <=> alpha-D-Galactose (R10619, EC 5.1.3.3). Catalysed by aldose 1-epimerase: NMBM01240355_0395.
alpha-D-Glucose <=> alpha-D-Glucose 6-phosphate. ATP + alpha-D-Glucose <=> ADP + alpha-D-Glucose 6-phosphate (R01786, EC 2.7.1.2). Catalysed by glucokinase: glk (NMBM01240355_1324).
D-Glucose 1-phosphate <=> UDP-glucose. UTP + D-Glucose 1-phosphate <=> Diphosphate + UDP-glucose (R00289, EC 2.7.7.9). Catalysed by UTP--glucose-1-phosphate uridylyltransferase: galU (NMBM01240355_0639).
D-Glucose 1-phosphate <=> alpha-D-Glucose 6-phosphate (R00959, EC 5.4.2.2). Catalysed by phosphomannomutase / phosphoglucomutase: NMBM01240355_0791.
